Gut microbiome atlas model msp_0799: Nitrogen metabolism
Organism: unclassified Bacteroides (metagenomic species pangenome msp_0799)
4 reactions.
The model file names no subsystems; reactions are grouped by the subsystem or pathway that their identifiers have in BiGG, VMH, KEGG or MetaCyc, so a group may be only a fragment of its pathway.

1. Carbonic acid hydro-lyase (rxn00102), EC 4.2.1.1
   H+ + H2CO3 <-> H2O + CO2  (cytosol)

2. Nitrile aminohydrolase (rxn00388), EC 3.5.5.1, 3.5.5.2, 3.5.5.5, 3.5.5.7
   2 H2O + R-CN <-> NH3 + Carboxylic acid  (cytosol)

3. ATP:carbamate phosphotransferase (rxn01016), EC 2.7.2.2
   ADP + Carbamoylphosphate -> ATP + H+ + Carbamate  (cytosol)

4. ethylnitronate:oxygen 2-oxidoreductase (nitrite-forming) (rxn14250), EC 1.13.12.16
   O2 + FMNH2 + Ethylnitronate -> H2O + FMN + Acetaldehyde + Nitrite  (cytosol)